A KEGG organism pathway
Organism: Porticoccus sp. Uisw_050_02 (Prokaryotes > Bacteria > other Gammaproteobacteria > Porticoccus)
Derived from the reference map by orthology, which does not show that the pathway is active here.
Only part of this genome's gene assignments is listed here.

Reactions
- Phenylpyruvate <=> L-Phenylalanine. L-Phenylalanine + 2-Oxoglutarate <=> Phenylpyruvate + L-Glutamate (R00694, EC 2.6.1.9). Catalysed by histidinol-phosphate aminotransferase: hisC (ABXT41_00720).

This pathway is Phenylalanine metabolism - Porticoccus sp. Uisw_050_02.
KEGG pathway port00360
Class: Metabolism > Amino acid metabolism
